AGORA2 Staphylococcus succinus SNUC 1280: genome-scale metabolic model of Staphylococcus succinus SNUC 1280 (version 2.01)
AGORA2 reconstructs the metabolism of human-associated microbes: drafts from KBase/ModelSEED refined with the DEMETER pipeline (Heinken et al. 2023, PMID 36658342).

The model has 1309 reactions, 1136 metabolites and 844 genes. Metabolites by compartment: cytosol 1002, extracellular space 134.

Subsystems (reactions, genes):
- Glycerophospholipid metabolism: 162, 28
- Transport, extracellular: 154, 140
- Exchange/demand reaction: 146, 113
- Fatty acid synthesis: 112, 20
- Cell wall biosynthesis: 73, 32
- Nucleotide interconversion: 52, 27
- Valine, leucine, and isoleucine metabolism: 34, 27
- Glycolysis/gluconeogenesis: 34, 38
- Pentose phosphate pathway: 26, 29
- Arginine and proline metabolism: 24, 29
- Methionine and cysteine metabolism: 24, 19
- Glycine, serine, alanine, and threonine metabolism: 23, 23
- Pyrimidine synthesis: 23, 14
- Folate metabolism: 22, 17
- Citric acid cycle: 20, 17
- Pyruvate metabolism: 20, 29
- Ubiquinone and other terpenoid-quinone biosynthesis: 20, 8
- Peptide metabolism: 18, 3
- Histidine metabolism: 15, 20
- NAD metabolism: 14, 9
- Purine catabolism: 12, 11
- Aminosugar metabolism: 12, 14
- Purine synthesis: 11, 12
- Thiamine metabolism: 11, 13
- Vitamin B2 metabolism: 11, 10
- CoA synthesis: 10, 12
- Phenylalanine metabolism: 10, 10
- Heme synthesis: 10, 10
- Inositol phosphate metabolism: 9, 6
- Pentose and glucuronate interconversions: 9, 11
- Tryptophan metabolism: 9, 10
- Fatty acid oxidation: 9, 9
- Fructose and mannose metabolism: 9, 11
- Glutamate metabolism: 8, 9
- Vitamin B12 metabolism: 8, 1
- Alanine and aspartate metabolism: 8, 11
- Reactions with no subsystem: 8, 19
- Glyoxylate and dicarboxylate metabolism: 8, 13
- Lysine metabolism: 7, 6
- Galactose metabolism: 7, 6
- Butanoate metabolism: 6, 5
- Urea cycle: 6, 7
- Terpenoid backbone biosynthesis: 6, 4
- Pyrimidine catabolism: 6, 4
- Cholesterol metabolism: 6, 5
- Biotin metabolism: 5, 8
- Squalene and cholesterol synthesis: 5, 5
- Starch and sucrose metabolism: 5, 3
- Unassigned: 5, 4
- Glutathione metabolism: 4, 4
- Propanoate metabolism: 4, 7
- Beta-alanine metabolism: 4, 5
- Nucleotide salvage pathway: 4, 4
- Naphthalene degradation: 4, 2
- Vitamin B6 metabolism: 3, 4
- Tetrahydrobiopterin metabolism: 3, 2
- Plant polysaccharide degradation: 3, 1
- Sulfur metabolism: 3, 7
- Tyrosine metabolism: 3, 7
- ROS detoxification: 3, 9
- Polycyclic aromatic hydrocarbon degradation: 2, 1
- Benzoate degradation: 2, 2
- Aminobenzoate degradation: 2, 3
- Methane metabolism: 2, 3
- tRNA Charging: 2, 2
- Nitrogen metabolism: 2, 1
- Phosphonate and phosphinate metabolism: 1, 1
- Miscellaneous: 1, 0
- Biosynthesis of siderophore group nonribosomal peptides: 1, 2
- Aminophosphonate metabolism: 1, 1
- Oxidative phosphorylation: 1, 1
- Lipoate metabolism: 1, 1
- Others: 1, 1